Protein export - Thermotoga petrophila RKU-10
KEGG pathway tnp03060
Organism: Thermotoga petrophila RKU-10 (Prokaryotes > Bacteria > Thermotogota > Thermotoga)
Genes are placed on KEGG's reference pathway by orthology. The organism may not use every step.
Class: Genetic Information Processing > Folding, sorting and degradation

Genes:
  Tnap_1329: preprotein translocase, SecY subunit [K03076]
  Tnap_0234: preprotein translocase, SecE subunit [K03073]
  Tnap_0261: preprotein translocase, SecG subunit [K03075]
  Tnap_0067: protein-export membrane protein SecD [K03072]
  Tnap_0066: protein-export membrane protein SecF [K03074]
  Tnap_0068: preprotein translocase, YajC subunit [K03210]
  Tnap_1350: membrane protein insertase, YidC/Oxa1 family [K03217]
  Tnap_1230: preprotein translocase, SecA subunit [K03070; EC 7.4.2.8]
  Tnap_1243: signal recognition particle protein [K03106; EC 3.6.5.4]
  ffs (Tnap_R0052): SRP RNA; RNA component of signal recognition particle [K01983]
  Tnap_0352: signal recognition particle-docking protein FtsY [K03110]
  Tnap_1236: signal peptidase I [K03100; EC 3.4.21.89]
  Tnap_0245: lipoprotein signal peptidase [K03101; EC 3.4.23.36]
